Pathway: Chlorocyclohexane and chlorobenzene degradation - Ensifer sp. PDNC004
KEGG pathway enp00361
Organism: Ensifer sp. PDNC004 (Prokaryotes > Bacteria > Alphaproteobacteria > Ensifer)
Genes are placed on KEGG's reference pathway by orthology. The organism may not use every step.
Class: Metabolism > Xenobiotics biodegradation and metabolism

Reactions
  Chloroacetic acid => Glycolate. Chloroacetic acid + H2O <=> Glycolate + Hydrochloric acid (R05287, EC 3.8.1.2). Catalysed by 2-haloacid dehalogenase: JVX98_17240.
  4-Chlorocatechol => 3-Chloro-cis,cis-muconate. 4-Chlorocatechol + Oxygen <=> 3-Chloro-cis,cis-muconate (R04258, EC 1.13.11.1). Catalysed by catechol 1,2-dioxygenase: catA (JVX98_05225).
  3-Chloro-cis,cis-muconate => Protoanemonin. 3-Chloro-cis,cis-muconate <=> Protoanemonin + Hydrochloric acid + CO2 (R05390, EC 5.5.1.1). Catalysed by muconate cycloisomerase: JVX98_05215.
  4-Chlorocatechol => 5-Chloro-2-hydroxymuconic semialdehyde. 4-Chlorocatechol + Oxygen <=> 5-Chloro-2-hydroxymuconic semialdehyde (R05406, EC 1.13.11.2). Catalysed by catechol 2,3-dioxygenase: JVX98_17050.
  Tetrachlorocatechol => Tetrachloro-cis,cis-muconate. Tetrachlorocatechol + Oxygen <=> Tetrachloro-cis,cis-muconate (R09134, EC 1.13.11.1). Catalysed by catechol 1,2-dioxygenase: catA.
